Pathway: Nitrogen metabolism - Methanoplanus endosymbiosus
KEGG pathway mend00910
Organism: Methanoplanus endosymbiosus (Prokaryotes > Archaea > Methanobacteriota > Methanoplanus)
Projected from a reference pathway through KEGG orthologs, so not all of it need apply to this organism.
Class: Metabolism > Energy metabolism

The biological process of the nitrogen cycle is a complex interplay among different microorganisms catalyzing different reactions, where nitrogen is found in various oxidation states ranging from +5 in nitrate to -3 in ammonia. The core nitrogen cycle involves four reduction pathways and two oxidation pathways. Nitrogen fixation is the process of reducing atmospheric molecular nitrogen to ammonia, a biologically useful reduced form incorporated into amino acids and other vital compounds. The ability of fixing atmospheric nitrogen by the nitrogenase enzyme complex is present in restricted prokaryotes (diazotrophs). The other reduction pathways are assimilatory nitrate reduction and dissimilatory nitrate reduction both for conversion to ammonia, and denitrification. Denitrification is a respiration in which nitrate or nitrite is reduced as a terminal electron acceptor under low oxygen or anoxic conditions, producing gaseous nitrogen compounds (N2, NO and N2O) to the atmosphere. The two oxidation pathways are nitrification and anaerobic ammonium oxidation (anammox). Nitrification is the oxidation of ammonia (NH3) with oxygen into nitrite followed by the oxidation of nitrite into nitrate. The first step is performed by ammonia-oxidizing microorganisms (e.g., Nitrosomonas and Nitrosococcus) and the second step by nitrite-oxidizing microorganisms (e.g., Nitrobacter). Anammox is a biochemical process of oxidizing ammonium (NH4+) into dinitrogen gas (N2) using nitrite as an electron acceptor. It occurs in the anammoxosome, a membrane bound compartment inside the cytoplasm, of anammox bacteria (e.g., Planctomycetes).

Reactions
* Nitrogen => Ammonia. 16 ATP + Nitrogen + 8 Reduced ferredoxin + 8 H+ + 16 H2O <=> 16 Orthophosphate + 16 ADP + 8 Oxidized ferredoxin + 2 Ammonia + Hydrogen (R05185, EC 1.18.6.1). Catalysed by nitrogenase iron protein NifH: cfbC (L6E24_09740).
* Carbamoyl phosphate => Carbamate. ATP + Carbamate <=> ADP + Carbamoyl phosphate (R01395, EC 2.7.2.2). Catalysed by carbamate kinase: arcC (L6E24_07130).
* Ammonia => L-Glutamine. ATP + L-Glutamate + Ammonia <=> ADP + Orthophosphate + L-Glutamine (R00253, EC 6.3.1.2). Catalysed by glutamine synthetase: L6E24_00105, L6E24_13850.
* L-Glutamate <=> Ammonia. L-Glutamate + NAD+ + H2O <=> 2-Oxoglutarate + Ammonia + NADH + H+ (R00243, EC 1.4.1.3). Catalysed by glutamate dehydrogenase (NAD(P)+): L6E24_03880.
* L-Glutamate <=> Ammonia. L-Glutamate + NADP+ + H2O <=> 2-Oxoglutarate + Ammonia + NADPH + H+ (R00248, EC 1.4.1.13, 1.4.1.3). Catalysed by glutamate dehydrogenase (NAD(P)+): L6E24_03880; glutamate synthase (NADPH) small chain: gltA (L6E24_10860).
* L-Glutamine => L-Glutamate. 2 L-Glutamate + NADP+ <=> L-Glutamine + 2-Oxoglutarate + NADPH + H+ (R00114, EC 1.4.1.13). Catalysed by glutamate synthase (NADPH) small chain: gltA.
* CO2 => HCO3-. HCO3- + H+ <=> CO2 + H2O (R10092, EC 4.2.1.1). Catalysed by carbonic anhydrase: L6E24_14175; carbonic anhydrase: L6E24_11640.
* Hydroxylamine => Ammonia. Ammonia + NAD+ + H2O <=> Hydroxylamine + NADH + H+ (R00143, EC 1.7.99.1). Catalysed by hydroxylamine reductase: hcp (L6E24_12300).
